Organism: Hirsutella minnesotensis 3608. Proteins placed by automatic annotation (unreviewed entries).

Sub-pathway: L-tryptophan from chorismate
Step 4 of 5: indole-3-glycerol-phosphate synthase (EC 4.1.1.48); phosphoribosylanthranilate isomerase (EC 5.3.1.24); anthranilate synthase (EC 4.1.3.27). Genes: HIM_07799 (A0A0F7ZMZ4)
  1-(2-carboxyphenylamino)-1-deoxy-D-ribulose 5-phosphate + H(+) = (1S,2R)-1-C-(indol-3-yl)glycerol 3-phosphate + CO2 + H2O [RHEA:23476]
  N-(5-phospho-beta-D-ribosyl)anthranilate = 1-(2-carboxyphenylamino)-1-deoxy-D-ribulose 5-phosphate [RHEA:21540]
  chorismate + L-glutamine = anthranilate + pyruvate + L-glutamate + H(+) [RHEA:21732]
Step 5 of 5: tryptophan synthase (EC 4.2.1.20). Genes: HIM_08584 (A0A0F7ZSV5)
  (1S,2R)-1-C-(indol-3-yl)glycerol 3-phosphate + L-serine = D-glyceraldehyde 3-phosphate + L-tryptophan + H2O [RHEA:10532]

Not placed at a step:
Other members. Genes: HIM_05520 (A0A0F8A5B4)

Pathway: L-tryptophan biosynthesis (amino-acid biosynthesis) in Hirsutella minnesotensis 3608.
